Organism: Litorivita pollutaquae. Proteins placed by automatic annotation (unreviewed entries).

Sub-pathway: L-leucine from 3-methyl-2-oxobutanoate
Step 1 of 4: 2-isopropylmalate synthase (EC 2.3.3.13). Genes: leuA (DI396_07315, A0A2V4NCG3)
  3-methyl-2-oxobutanoate + acetyl-CoA + H2O = (2S)-2-isopropylmalate + CoA + H(+) [RHEA:21524]
Step 2 of 4: 3-isopropylmalate dehydratase (EC 4.2.1.33). Genes: leuD (DI396_10790, A0A2V4MTB7), leuC (DI396_10780, A0A2V4NRT3)
  (2R,3S)-3-isopropylmalate = (2S)-2-isopropylmalate [RHEA:32287]
Step 3 of 4: 3-isopropylmalate dehydrogenase (EC 1.1.1.85). Genes: leuB (DI396_10805, A0A2V4NCG6)
  (2R,3S)-3-isopropylmalate + NAD(+) = 4-methyl-2-oxopentanoate + CO2 + NADH [RHEA:32271]
Step 4 of 4: branched-chain-amino-acid transaminase (EC 2.6.1.42). Genes: ilvE (DI396_08715, A0A2V4MLI0)
  L-isoleucine + 2-oxoglutarate = (S)-3-methyl-2-oxopentanoate + L-glutamate [RHEA:24801]
  L-valine + 2-oxoglutarate = 3-methyl-2-oxobutanoate + L-glutamate [RHEA:24813]
  L-leucine + 2-oxoglutarate = 4-methyl-2-oxopentanoate + L-glutamate [RHEA:18321]

Pathway: L-leucine biosynthesis (amino-acid biosynthesis) in Litorivita pollutaquae.
